Taurine biosynthesis in Picathartes gymnocephalus

Class: Organosulfur biosynthesis. Proteins placed by automatic annotation (unreviewed entries).

Sub-pathway: hypotaurine from L-cysteine
Step 1 of 2: cysteine dioxygenase (EC 1.13.11.20). Genes: Cdo1 (PICGYM_R12538, A0A851BNV2)
  L-cysteine + O2 = 3-sulfino-L-alanine + H(+) [RHEA:20441]
